MapMan bin: External stimuli response > salinity > SOS (Salt Overly Sensitive) signalling pathway > SOS3-SOS2 signalling
Species: Spirodela polyrhiza
Database: MapMan bin assignment (PLAZA 5.0)
Identifier: 26.6.1.1
Parent bin: External stimuli response > salinity > SOS (Salt Overly Sensitive) signalling pathway
Child terms with annotated genes: External stimuli response > salinity > SOS (Salt Overly Sensitive) signalling pathway > SOS3-SOS2 signalling > calcium-dependent SOS2 activator (SOS3) (1); External stimuli response > salinity > SOS (Salt Overly Sensitive) signalling pathway > SOS3-SOS2 signalling > protein kinase (SOS2) (2); External stimuli response > salinity > SOS (Salt Overly Sensitive) signalling pathway > SOS3-SOS2 signalling > calcium-dependent regulatory protein (SCaBP8/CBL10) (1)

External stimuli response > salinity > SOS (Salt Overly Sensitive) signalling pathway > SOS3-SOS2 signalling > calcium-dependent SOS2 activator (SOS3) (1):
- Spipo8G0050400

External stimuli response > salinity > SOS (Salt Overly Sensitive) signalling pathway > SOS3-SOS2 signalling > protein kinase (SOS2) (2):
- Spipo27G0021300
- Spipo0G0024000

External stimuli response > salinity > SOS (Salt Overly Sensitive) signalling pathway > SOS3-SOS2 signalling > calcium-dependent regulatory protein (SCaBP8/CBL10) (1):
Spipo21G0025000
